Biosynthesis of various plant secondary metabolites - Myxococcus fulvus
KEGG pathway mfb00999
Organism: Myxococcus fulvus (Prokaryotes > Bacteria > Myxococcota > Myxococcus)
Projected from a reference pathway through KEGG orthologs, so not all of it need apply to this organism.
Class: Metabolism > Biosynthesis of other secondary metabolites

Reactions
* L-Methionine => S-Adenosyl-L-methionine. Orthophosphate + Diphosphate + S-Adenosyl-L-methionine <=> ATP + L-Methionine + H2O (R00177, EC 2.5.1.6). Catalysed by S-adenosylmethionine synthetase: MFUL124B02_37780.
* cis-beta-D-Glucosyl-2-hydroxycinnamate => cis-2-Hydroxycinnamate. cis-beta-D-Glucosyl-2-hydroxycinnamate + H2O <=> cis-2-Hydroxycinnamate + D-Glucose (R04998, EC 3.2.1.21). Catalysed by beta-glucosidase: MFUL124B02_40770; beta-glucosidase: MFUL124B02_36535, MFUL124B02_37930.
